Thecc1EG016606 targets
Theobroma cacao, PlantRegMap

Method: promoter scan with the factor's binding motif, no further support

Genes with the motif in their promoter (1729):
Thecc1EG000060, Thecc1EG000063, Thecc1EG000066, Thecc1EG000068, Thecc1EG000106, Thecc1EG000107, Thecc1EG000110, Thecc1EG000111, Thecc1EG000112, Thecc1EG000116, Thecc1EG000149, Thecc1EG000157, Thecc1EG000166, Thecc1EG000221, Thecc1EG000233, Thecc1EG000274, Thecc1EG000338, Thecc1EG000346, Thecc1EG000348, Thecc1EG000358, Thecc1EG000370, Thecc1EG000385, Thecc1EG000387, Thecc1EG000391, Thecc1EG000392,
Thecc1EG000398, Thecc1EG000399, Thecc1EG000410, Thecc1EG000415, Thecc1EG000439, Thecc1EG000468, Thecc1EG000498, Thecc1EG000509, Thecc1EG000562, Thecc1EG000570, Thecc1EG000571, Thecc1EG000590, Thecc1EG000622, Thecc1EG000623, Thecc1EG000633, Thecc1EG000652, Thecc1EG000729, Thecc1EG000740, Thecc1EG000750, Thecc1EG000760, Thecc1EG000776, Thecc1EG000785, Thecc1EG000786, Thecc1EG000829, Thecc1EG000835,
Thecc1EG000876, Thecc1EG000878, Thecc1EG000880, Thecc1EG000898, Thecc1EG000916, Thecc1EG000918, Thecc1EG000982, Thecc1EG000991, Thecc1EG001008, Thecc1EG001022, Thecc1EG001023, Thecc1EG001031, Thecc1EG001123, Thecc1EG001134, Thecc1EG001144, Thecc1EG001150, Thecc1EG001164, Thecc1EG001208, Thecc1EG001223, Thecc1EG001227, Thecc1EG001246, Thecc1EG001248, Thecc1EG001265, Thecc1EG001273, Thecc1EG001317,
Thecc1EG001366, Thecc1EG001367, Thecc1EG001369, Thecc1EG001430, Thecc1EG001467, Thecc1EG001473, Thecc1EG001476, Thecc1EG001479, Thecc1EG001499, Thecc1EG001513, Thecc1EG001529, Thecc1EG001568, Thecc1EG001595, Thecc1EG001609, Thecc1EG001643, Thecc1EG001656, Thecc1EG001676, Thecc1EG001688, Thecc1EG001812, Thecc1EG001815, Thecc1EG001890, Thecc1EG001905, Thecc1EG001909, Thecc1EG001913, Thecc1EG001928,
Thecc1EG001933, Thecc1EG002019, Thecc1EG002049, Thecc1EG002147, Thecc1EG002152, Thecc1EG002165, Thecc1EG002167, Thecc1EG002173, Thecc1EG002176, Thecc1EG002244, Thecc1EG002254, Thecc1EG002263, Thecc1EG002264, Thecc1EG002333, Thecc1EG002343, Thecc1EG002390, Thecc1EG002410, Thecc1EG002466, Thecc1EG002530, Thecc1EG002531, Thecc1EG002640, Thecc1EG002711, Thecc1EG002721, Thecc1EG002725, Thecc1EG002748,
Thecc1EG002767, Thecc1EG002784, Thecc1EG002857, Thecc1EG002905, Thecc1EG002926, Thecc1EG002959, Thecc1EG003004, Thecc1EG003025, Thecc1EG003029, Thecc1EG003070, Thecc1EG003206, Thecc1EG003298, Thecc1EG003445, Thecc1EG003560, Thecc1EG003585, Thecc1EG003843, Thecc1EG003855, Thecc1EG003902, Thecc1EG003905, Thecc1EG003908, Thecc1EG003939, Thecc1EG003954, Thecc1EG003961, Thecc1EG003962, Thecc1EG003980,
Thecc1EG003991, Thecc1EG004126, Thecc1EG004135, Thecc1EG004136, Thecc1EG004189, Thecc1EG004222, Thecc1EG004235, Thecc1EG004263, Thecc1EG004282, Thecc1EG004283, Thecc1EG004291, Thecc1EG004295, Thecc1EG004308, Thecc1EG004309, Thecc1EG004322, Thecc1EG004344, Thecc1EG004350, Thecc1EG004361, Thecc1EG004362, Thecc1EG004400, Thecc1EG004444, Thecc1EG004463, Thecc1EG004471, Thecc1EG004475, Thecc1EG004482,
Thecc1EG004490, Thecc1EG004491, Thecc1EG004496, Thecc1EG004543, Thecc1EG004544, Thecc1EG004550, Thecc1EG004623, Thecc1EG004625, Thecc1EG004685, Thecc1EG004736, Thecc1EG004772, Thecc1EG004773, Thecc1EG004779, Thecc1EG004817, Thecc1EG004899, Thecc1EG004901, Thecc1EG004920, Thecc1EG004923, Thecc1EG004951, Thecc1EG004987, Thecc1EG005018, Thecc1EG005021, Thecc1EG005034, Thecc1EG005038, Thecc1EG005053,
Thecc1EG005082, Thecc1EG005104, Thecc1EG005122, Thecc1EG005145, Thecc1EG005147, Thecc1EG005150, Thecc1EG005162, Thecc1EG005165, Thecc1EG005192, Thecc1EG005203, Thecc1EG005224, Thecc1EG005247, Thecc1EG005262, Thecc1EG005263, Thecc1EG005269, Thecc1EG005279, Thecc1EG005289, Thecc1EG005306, Thecc1EG005310, Thecc1EG005361, Thecc1EG005403, Thecc1EG005408, Thecc1EG005409, Thecc1EG005424, Thecc1EG005428,
Thecc1EG005442, Thecc1EG005444, Thecc1EG005448, Thecc1EG005452, Thecc1EG005501, Thecc1EG005531, Thecc1EG005545, Thecc1EG005569, Thecc1EG005609, Thecc1EG005610, Thecc1EG005695, Thecc1EG005716, Thecc1EG005775, Thecc1EG005789, Thecc1EG005825, Thecc1EG005827, Thecc1EG005869, Thecc1EG005873, Thecc1EG005921, Thecc1EG005922, Thecc1EG005931, Thecc1EG005935, Thecc1EG005946, Thecc1EG005947, Thecc1EG005949,
Thecc1EG005964, Thecc1EG005999, Thecc1EG006024, Thecc1EG006066, Thecc1EG006067, Thecc1EG006072, Thecc1EG006097, Thecc1EG006133, Thecc1EG006139, Thecc1EG006156, Thecc1EG006177, Thecc1EG006178, Thecc1EG006180, Thecc1EG006191, Thecc1EG006212, Thecc1EG006216, Thecc1EG006218, Thecc1EG006230, Thecc1EG006231, Thecc1EG006239, Thecc1EG006286, Thecc1EG006293, Thecc1EG006298, Thecc1EG006302, Thecc1EG006316,
Thecc1EG006331, Thecc1EG006343, Thecc1EG006344, Thecc1EG006368, Thecc1EG006398, Thecc1EG006429, Thecc1EG006449, Thecc1EG006450, Thecc1EG006465, Thecc1EG006466, Thecc1EG006534, Thecc1EG006538, Thecc1EG006543, Thecc1EG006548, Thecc1EG006549, Thecc1EG006581, Thecc1EG006586, Thecc1EG006589, Thecc1EG006622, Thecc1EG006623, Thecc1EG006636, Thecc1EG006650, Thecc1EG006656, Thecc1EG006658, Thecc1EG006699,
Thecc1EG006720, Thecc1EG006722, Thecc1EG006731, Thecc1EG006774, Thecc1EG006775, Thecc1EG006808, Thecc1EG006814, Thecc1EG006826, Thecc1EG006838, Thecc1EG006851, Thecc1EG006857, Thecc1EG006878, Thecc1EG006897, Thecc1EG006938, Thecc1EG006977, Thecc1EG007061, Thecc1EG007069, Thecc1EG007095, Thecc1EG007129, Thecc1EG007130, Thecc1EG007141, Thecc1EG007181, Thecc1EG007183, Thecc1EG007220, Thecc1EG007242,
Thecc1EG007247, Thecc1EG007352, Thecc1EG007354, Thecc1EG007357, Thecc1EG007373, Thecc1EG007431, Thecc1EG007432, Thecc1EG007433, Thecc1EG007481, Thecc1EG007483, Thecc1EG007494, Thecc1EG007495, Thecc1EG007514, Thecc1EG007523, Thecc1EG007532, Thecc1EG007543, Thecc1EG007556, Thecc1EG007568, Thecc1EG007569, Thecc1EG007625, Thecc1EG007630, Thecc1EG007757, Thecc1EG007765, Thecc1EG007767, Thecc1EG007817,
Thecc1EG007818, Thecc1EG007929, Thecc1EG007931, Thecc1EG007949, Thecc1EG007967, Thecc1EG008094, Thecc1EG008126, Thecc1EG008136, Thecc1EG008169, Thecc1EG008239, Thecc1EG008325, Thecc1EG008354, Thecc1EG008373, Thecc1EG008374, Thecc1EG008611, Thecc1EG008612, Thecc1EG008613, Thecc1EG008716, Thecc1EG008766, Thecc1EG008767, Thecc1EG008813, Thecc1EG008843, Thecc1EG009090, Thecc1EG009162, Thecc1EG009328,
Thecc1EG009598, Thecc1EG009681, Thecc1EG009682, Thecc1EG009715, Thecc1EG009742, Thecc1EG009743, Thecc1EG009773, Thecc1EG009825, Thecc1EG010075, Thecc1EG010105, Thecc1EG010158, Thecc1EG010223, Thecc1EG010250, Thecc1EG010269, Thecc1EG010392, Thecc1EG010393, Thecc1EG010432, Thecc1EG010479, Thecc1EG010550, Thecc1EG010559, Thecc1EG010587, Thecc1EG010588, Thecc1EG010591, Thecc1EG010623, Thecc1EG010629,
Thecc1EG010648, Thecc1EG010658, Thecc1EG010675, Thecc1EG010690, Thecc1EG010749, Thecc1EG010764, Thecc1EG010778, Thecc1EG010781, Thecc1EG010787, Thecc1EG010788, Thecc1EG010814, Thecc1EG010816, Thecc1EG010819, Thecc1EG010820, Thecc1EG010825, Thecc1EG010868, Thecc1EG010874, Thecc1EG010912, Thecc1EG010968, Thecc1EG010986, Thecc1EG011015, Thecc1EG011017, Thecc1EG011021, Thecc1EG011149, Thecc1EG011215,
Thecc1EG011235, Thecc1EG011249, Thecc1EG011279, Thecc1EG011284, Thecc1EG011293, Thecc1EG011303, Thecc1EG011308, Thecc1EG011351, Thecc1EG011358, Thecc1EG011363, Thecc1EG011364, Thecc1EG011386, Thecc1EG011431, Thecc1EG011489, Thecc1EG011490, Thecc1EG011525, Thecc1EG011541, Thecc1EG011602, Thecc1EG011621, Thecc1EG011625, Thecc1EG011698, Thecc1EG011701, Thecc1EG011702, Thecc1EG011716, Thecc1EG011750,
Thecc1EG011751, Thecc1EG011779, Thecc1EG011803, Thecc1EG011806, Thecc1EG011808, Thecc1EG011849, Thecc1EG011850, Thecc1EG011851, Thecc1EG011864, Thecc1EG011892, Thecc1EG011921, Thecc1EG011944, Thecc1EG011959, Thecc1EG011960, Thecc1EG011990, Thecc1EG011992, Thecc1EG011995, Thecc1EG011996, Thecc1EG012043, Thecc1EG012081, Thecc1EG012095, Thecc1EG012133, Thecc1EG012207, Thecc1EG012211, Thecc1EG012214,
Thecc1EG012216, Thecc1EG012217, Thecc1EG012227, Thecc1EG012231, Thecc1EG012233, Thecc1EG012246, Thecc1EG012249, Thecc1EG012263, Thecc1EG012266, Thecc1EG012280, Thecc1EG012306, Thecc1EG012307, Thecc1EG012327, Thecc1EG012360, Thecc1EG012362, Thecc1EG012371, Thecc1EG012499, Thecc1EG012562, Thecc1EG012563, Thecc1EG012585, Thecc1EG012601, Thecc1EG012666, Thecc1EG012700, Thecc1EG012711, Thecc1EG012724,
Thecc1EG012750, Thecc1EG012789, Thecc1EG012838, Thecc1EG012913, Thecc1EG013244, Thecc1EG013400, Thecc1EG013401, Thecc1EG013524, Thecc1EG013681, Thecc1EG013719, Thecc1EG013758, Thecc1EG013884, Thecc1EG013925, Thecc1EG013940, Thecc1EG014020, Thecc1EG014027, Thecc1EG014044, Thecc1EG014047, Thecc1EG014102, Thecc1EG014113, Thecc1EG014163, Thecc1EG014170, Thecc1EG014213, Thecc1EG014277, Thecc1EG014300,
Thecc1EG014327, Thecc1EG014343, Thecc1EG014361, Thecc1EG014388, Thecc1EG014439, Thecc1EG014484, Thecc1EG014511, Thecc1EG014544, Thecc1EG014563, Thecc1EG014587, Thecc1EG014673, Thecc1EG014680, Thecc1EG014703, Thecc1EG014705, Thecc1EG014711, Thecc1EG014719, Thecc1EG014721, Thecc1EG014757, Thecc1EG014774, Thecc1EG014785, Thecc1EG014798, Thecc1EG014840, Thecc1EG014843, Thecc1EG014855, Thecc1EG014860,
Thecc1EG014920, Thecc1EG014925, Thecc1EG014935, Thecc1EG015008, Thecc1EG015010, Thecc1EG015014, Thecc1EG015028, Thecc1EG015054, Thecc1EG015080, Thecc1EG015081, Thecc1EG015144, Thecc1EG015146, Thecc1EG015161, Thecc1EG015162, Thecc1EG015165, Thecc1EG015182, Thecc1EG015201, Thecc1EG015205, Thecc1EG015242, Thecc1EG015245, Thecc1EG015249, Thecc1EG015265, Thecc1EG015267, Thecc1EG015298, Thecc1EG015319,
Thecc1EG015324, Thecc1EG015346, Thecc1EG015349, Thecc1EG015365, Thecc1EG015381, Thecc1EG015383, Thecc1EG015389, Thecc1EG015423, Thecc1EG015424, Thecc1EG015427, Thecc1EG015439, Thecc1EG015451, Thecc1EG015506, Thecc1EG015512, Thecc1EG015513, Thecc1EG015529, Thecc1EG015531, Thecc1EG015535, Thecc1EG015543, Thecc1EG015564, Thecc1EG015566, Thecc1EG015569, Thecc1EG015586, Thecc1EG015612, Thecc1EG015658,
Thecc1EG015687, Thecc1EG015723, Thecc1EG015748, Thecc1EG015752, Thecc1EG015753, Thecc1EG015766, Thecc1EG015794, Thecc1EG015820, Thecc1EG015823, Thecc1EG015877, Thecc1EG015879, Thecc1EG015882, Thecc1EG015916, Thecc1EG015921, Thecc1EG015935, Thecc1EG015949, Thecc1EG016010, Thecc1EG016022, Thecc1EG016050, Thecc1EG016070, Thecc1EG016077, Thecc1EG016082, Thecc1EG016098, Thecc1EG016121, Thecc1EG016134,
Thecc1EG016135, Thecc1EG016140, Thecc1EG016141, Thecc1EG016147, Thecc1EG016169, Thecc1EG016170, Thecc1EG016173, Thecc1EG016182, Thecc1EG016186, Thecc1EG016195, Thecc1EG016210, Thecc1EG016211, Thecc1EG016224, Thecc1EG016257, Thecc1EG016308, Thecc1EG016347, Thecc1EG016363, Thecc1EG016378, Thecc1EG016392, Thecc1EG016395, Thecc1EG016396, Thecc1EG016408, Thecc1EG016457, Thecc1EG016474, Thecc1EG016497,
Thecc1EG016514, Thecc1EG016526, Thecc1EG016549, Thecc1EG016550, Thecc1EG016574, Thecc1EG016591, Thecc1EG016606, Thecc1EG016617, Thecc1EG016636, Thecc1EG016637, Thecc1EG016647, Thecc1EG016650, Thecc1EG016655, Thecc1EG016660, Thecc1EG016661, Thecc1EG016705, Thecc1EG016715, Thecc1EG016747, Thecc1EG016785, Thecc1EG016862, Thecc1EG016863, Thecc1EG016881, Thecc1EG016888, Thecc1EG016909, Thecc1EG016928,
Thecc1EG016953, Thecc1EG016955, Thecc1EG017004, Thecc1EG017018, Thecc1EG017038, Thecc1EG017061, Thecc1EG017093, Thecc1EG017094, Thecc1EG017121, Thecc1EG017184, Thecc1EG017203, Thecc1EG017226, Thecc1EG017232, Thecc1EG017242, Thecc1EG017257, Thecc1EG017276, Thecc1EG017278, Thecc1EG017284, Thecc1EG017288, Thecc1EG017306, Thecc1EG017349, Thecc1EG017370, Thecc1EG017424, Thecc1EG017427, Thecc1EG017487,
Thecc1EG017838, Thecc1EG017884, Thecc1EG017953, Thecc1EG017990, Thecc1EG018116, Thecc1EG018121, Thecc1EG018229, Thecc1EG018328, Thecc1EG018424, Thecc1EG018487, Thecc1EG018503, Thecc1EG018571, Thecc1EG018573, Thecc1EG018596, Thecc1EG018651, Thecc1EG018688, Thecc1EG018751, Thecc1EG018774, Thecc1EG018798, Thecc1EG018809, Thecc1EG019033, Thecc1EG019085, Thecc1EG019109, Thecc1EG019130, Thecc1EG019173,
Thecc1EG019212, Thecc1EG019241, Thecc1EG019270, Thecc1EG019313, Thecc1EG019372, Thecc1EG019384, Thecc1EG019386, Thecc1EG019429, Thecc1EG019454, Thecc1EG019473, Thecc1EG019491, Thecc1EG019492, Thecc1EG019500, Thecc1EG019511, Thecc1EG019521, Thecc1EG019599, Thecc1EG019672, Thecc1EG019682, Thecc1EG019729, Thecc1EG019732, Thecc1EG019763, Thecc1EG019764, Thecc1EG019796, Thecc1EG019811, Thecc1EG019833,
Thecc1EG019925, Thecc1EG019986, Thecc1EG020025, Thecc1EG020034, Thecc1EG020035, Thecc1EG020039, Thecc1EG020040, Thecc1EG020048, Thecc1EG020049, Thecc1EG020108, Thecc1EG020131, Thecc1EG020150, Thecc1EG020186, Thecc1EG020206, Thecc1EG020211, Thecc1EG020240, Thecc1EG020241, Thecc1EG020263, Thecc1EG020273, Thecc1EG020308, Thecc1EG020332, Thecc1EG020377, Thecc1EG020378, Thecc1EG020399, Thecc1EG020400,
Thecc1EG020439, Thecc1EG020443, Thecc1EG020445, Thecc1EG020532, Thecc1EG020538, Thecc1EG020580, Thecc1EG020583, Thecc1EG020584, Thecc1EG020586, Thecc1EG020607, Thecc1EG020611, Thecc1EG020626, Thecc1EG020657, Thecc1EG020697, Thecc1EG020734, Thecc1EG020738, Thecc1EG020739, Thecc1EG020740, Thecc1EG020791, Thecc1EG020829, Thecc1EG020838, Thecc1EG020851, Thecc1EG020884, Thecc1EG020901, Thecc1EG020902,
Thecc1EG020904, Thecc1EG020907, Thecc1EG020927, Thecc1EG020983, Thecc1EG020996, Thecc1EG021008, Thecc1EG021034, Thecc1EG021058, Thecc1EG021098, Thecc1EG021120, Thecc1EG021131, Thecc1EG021133, Thecc1EG021134, Thecc1EG021223, Thecc1EG021228, Thecc1EG021239, Thecc1EG021241, Thecc1EG021304, Thecc1EG021387, Thecc1EG021413, Thecc1EG021414, Thecc1EG021415, Thecc1EG021418, Thecc1EG021442, Thecc1EG021449,
Thecc1EG021450, Thecc1EG021479, Thecc1EG021499, Thecc1EG021529, Thecc1EG021536, Thecc1EG021558, Thecc1EG021559, Thecc1EG021567, Thecc1EG021581, Thecc1EG021594, Thecc1EG021655, Thecc1EG021682, Thecc1EG021704, Thecc1EG021705, Thecc1EG021706, Thecc1EG021715, Thecc1EG021739, Thecc1EG021744, Thecc1EG021745, Thecc1EG021750, Thecc1EG021762, Thecc1EG021763, Thecc1EG021785, Thecc1EG021839, Thecc1EG021870,
Thecc1EG021873, Thecc1EG021900, Thecc1EG021901, Thecc1EG021903, Thecc1EG021907, Thecc1EG021910, Thecc1EG021921, Thecc1EG021922, Thecc1EG021929, Thecc1EG021938, Thecc1EG021961, Thecc1EG021981, Thecc1EG021992, Thecc1EG022003, Thecc1EG022011, Thecc1EG022014, Thecc1EG022020, Thecc1EG022042, Thecc1EG022044, Thecc1EG022047, Thecc1EG022068, Thecc1EG022069, Thecc1EG022073, Thecc1EG022080, Thecc1EG022082,
Thecc1EG022087, Thecc1EG022116, Thecc1EG022132, Thecc1EG022133, Thecc1EG022148, Thecc1EG022155, Thecc1EG022157, Thecc1EG022180, Thecc1EG022194, Thecc1EG022197, Thecc1EG022211, Thecc1EG022272, Thecc1EG022293, Thecc1EG022298, Thecc1EG022301, Thecc1EG022355, Thecc1EG022356, Thecc1EG022358, Thecc1EG022372, Thecc1EG022396, Thecc1EG022421, Thecc1EG022426, Thecc1EG022481, Thecc1EG022491, Thecc1EG022515,
Thecc1EG022516, Thecc1EG022540, Thecc1EG022543, Thecc1EG022545, Thecc1EG022601, Thecc1EG022608, Thecc1EG022617, Thecc1EG022618, Thecc1EG022619, Thecc1EG022621, Thecc1EG022719, Thecc1EG022858, Thecc1EG022967, Thecc1EG023093, Thecc1EG023152, Thecc1EG023155, Thecc1EG023509, Thecc1EG023671, Thecc1EG023785, Thecc1EG023795, Thecc1EG023865, Thecc1EG023866, Thecc1EG023960, Thecc1EG023988, Thecc1EG024019,
Thecc1EG024034, Thecc1EG024143, Thecc1EG024145, Thecc1EG024161, Thecc1EG024162, Thecc1EG024196, Thecc1EG024241, Thecc1EG024386, Thecc1EG024487, Thecc1EG024491, Thecc1EG024509, Thecc1EG024571, Thecc1EG024604, Thecc1EG024718, Thecc1EG024747, Thecc1EG024758, Thecc1EG024764, Thecc1EG024810, Thecc1EG024853, Thecc1EG024867, Thecc1EG024937, Thecc1EG025026, Thecc1EG025042, Thecc1EG025045, Thecc1EG025125,
Thecc1EG025136, Thecc1EG025163, Thecc1EG025179, Thecc1EG025191, Thecc1EG025196, Thecc1EG025211, Thecc1EG025212, Thecc1EG025216, Thecc1EG025221, Thecc1EG025257, Thecc1EG025260, Thecc1EG025264, Thecc1EG025386, Thecc1EG025474, Thecc1EG025514, Thecc1EG025530, Thecc1EG025532, Thecc1EG025545, Thecc1EG025547, Thecc1EG025560, Thecc1EG025564, Thecc1EG025567, Thecc1EG025637, Thecc1EG025640, Thecc1EG025665,
Thecc1EG025708, Thecc1EG025713, Thecc1EG025735, Thecc1EG025742, Thecc1EG025762, Thecc1EG025779, Thecc1EG025800, Thecc1EG025811, Thecc1EG025814, Thecc1EG025855, Thecc1EG025892, Thecc1EG025972, Thecc1EG025973, Thecc1EG026000, Thecc1EG026001, Thecc1EG026024, Thecc1EG026181, Thecc1EG026253, Thecc1EG026293, Thecc1EG026302, Thecc1EG026335, Thecc1EG026336, Thecc1EG026343, Thecc1EG026350, Thecc1EG026362,
Thecc1EG026403, Thecc1EG026407, Thecc1EG026431, Thecc1EG026534, Thecc1EG026572, Thecc1EG026573, Thecc1EG026597, Thecc1EG026619, Thecc1EG026634, Thecc1EG026654, Thecc1EG026669, Thecc1EG026678, Thecc1EG026691, Thecc1EG026706, Thecc1EG026732, Thecc1EG026754, Thecc1EG026770, Thecc1EG026771, Thecc1EG026791, Thecc1EG026833, Thecc1EG026847, Thecc1EG026875, Thecc1EG026904, Thecc1EG026905, Thecc1EG026943,
Thecc1EG026990, Thecc1EG027053, Thecc1EG027057, Thecc1EG027065, Thecc1EG027068, Thecc1EG027100, Thecc1EG027145, Thecc1EG027146, Thecc1EG027147, Thecc1EG027161, Thecc1EG027169, Thecc1EG027171, Thecc1EG027289, Thecc1EG027293, Thecc1EG027303, Thecc1EG027306, Thecc1EG027345, Thecc1EG027350, Thecc1EG027406, Thecc1EG027410, Thecc1EG027457, Thecc1EG027460, Thecc1EG027489, Thecc1EG027499, Thecc1EG027512,
Thecc1EG027548, Thecc1EG027550, Thecc1EG027570, Thecc1EG027602, Thecc1EG027675, Thecc1EG028016, Thecc1EG028106, Thecc1EG028258, Thecc1EG028262, Thecc1EG028292, Thecc1EG028331, Thecc1EG028363, Thecc1EG028393, Thecc1EG028416, Thecc1EG028523, Thecc1EG028581, Thecc1EG028587, Thecc1EG028600, Thecc1EG028630, Thecc1EG028681, Thecc1EG028684, Thecc1EG028696, Thecc1EG028737, Thecc1EG028749, Thecc1EG028763,
Thecc1EG028764, Thecc1EG028765, Thecc1EG028858, Thecc1EG028868, Thecc1EG028910, Thecc1EG028922, Thecc1EG028939, Thecc1EG028954, Thecc1EG028956, Thecc1EG029068, Thecc1EG029073, Thecc1EG029075, Thecc1EG029087, Thecc1EG029099, Thecc1EG029101, Thecc1EG029145, Thecc1EG029193, Thecc1EG029209, Thecc1EG029219, Thecc1EG029260, Thecc1EG029261, Thecc1EG029266, Thecc1EG029293, Thecc1EG029326, Thecc1EG029331,
Thecc1EG029357, Thecc1EG029391, Thecc1EG029414, Thecc1EG029415, Thecc1EG029533, Thecc1EG029560, Thecc1EG029562, Thecc1EG029564, Thecc1EG029570, Thecc1EG029630, Thecc1EG029642, Thecc1EG029672, Thecc1EG029694, Thecc1EG029698, Thecc1EG029699, Thecc1EG029736, Thecc1EG029808, Thecc1EG029820, Thecc1EG029823, Thecc1EG029824, Thecc1EG029837, Thecc1EG029852, Thecc1EG029854, Thecc1EG029860, Thecc1EG029870,
Thecc1EG029883, Thecc1EG029909, Thecc1EG029918, Thecc1EG029931, Thecc1EG029952, Thecc1EG029996, Thecc1EG030009, Thecc1EG030021, Thecc1EG030051, Thecc1EG030060, Thecc1EG030079, Thecc1EG030193, Thecc1EG030194, Thecc1EG030196, Thecc1EG030221, Thecc1EG030266, Thecc1EG030289, Thecc1EG030290, Thecc1EG030317, Thecc1EG030322, Thecc1EG030348, Thecc1EG030352, Thecc1EG030356, Thecc1EG030373, Thecc1EG030430,
Thecc1EG030439, Thecc1EG030441, Thecc1EG030446, Thecc1EG030464, Thecc1EG030515, Thecc1EG030517, Thecc1EG030518, Thecc1EG030539, Thecc1EG030559, Thecc1EG030568, Thecc1EG030579, Thecc1EG030592, Thecc1EG030609, Thecc1EG030616, Thecc1EG030632, Thecc1EG030735, Thecc1EG030751, Thecc1EG030779, Thecc1EG030838, Thecc1EG030842, Thecc1EG030865, Thecc1EG030903, Thecc1EG030919, Thecc1EG030952, Thecc1EG030966,
Thecc1EG030970, Thecc1EG030977, Thecc1EG030993, Thecc1EG030999, Thecc1EG031043, Thecc1EG031068, Thecc1EG031077, Thecc1EG031080, Thecc1EG031174, Thecc1EG031287, Thecc1EG031295, Thecc1EG031308, Thecc1EG031325, Thecc1EG031327, Thecc1EG031332, Thecc1EG031348, Thecc1EG031349, Thecc1EG031363, Thecc1EG031364, Thecc1EG031382, Thecc1EG031384, Thecc1EG031445, Thecc1EG031496, Thecc1EG031512, Thecc1EG031547,
Thecc1EG031682, Thecc1EG031685, Thecc1EG031712, Thecc1EG031744, Thecc1EG031864, Thecc1EG032067, Thecc1EG032076, Thecc1EG032085, Thecc1EG032112, Thecc1EG032143, Thecc1EG032165, Thecc1EG032174, Thecc1EG032232, Thecc1EG032298, Thecc1EG032319, Thecc1EG032320, Thecc1EG032394, Thecc1EG032408, Thecc1EG032411, Thecc1EG032474, Thecc1EG032486, Thecc1EG032532, Thecc1EG032808, Thecc1EG032837, Thecc1EG032894,
Thecc1EG032940, Thecc1EG032944, Thecc1EG032992, Thecc1EG033008, Thecc1EG033009, Thecc1EG033021, Thecc1EG033068, Thecc1EG033158, Thecc1EG033161, Thecc1EG033215, Thecc1EG033235, Thecc1EG033266, Thecc1EG033316, Thecc1EG033385, Thecc1EG033437, Thecc1EG033484, Thecc1EG033770, Thecc1EG033785, Thecc1EG033795, Thecc1EG033799, Thecc1EG033814, Thecc1EG033832, Thecc1EG033898, Thecc1EG033924, Thecc1EG033940,
Thecc1EG033965, Thecc1EG033966, Thecc1EG033990, Thecc1EG034004, Thecc1EG034008, Thecc1EG034010, Thecc1EG034024, Thecc1EG034041, Thecc1EG034042, Thecc1EG034095, Thecc1EG034118, Thecc1EG034120, Thecc1EG034132, Thecc1EG034189, Thecc1EG034194, Thecc1EG034212, Thecc1EG034220, Thecc1EG034221, Thecc1EG034223, Thecc1EG034227, Thecc1EG034230, Thecc1EG034231, Thecc1EG034232, Thecc1EG034247, Thecc1EG034248,
Thecc1EG034262, Thecc1EG034263, Thecc1EG034267, Thecc1EG034283, Thecc1EG034286, Thecc1EG034291, Thecc1EG034305, Thecc1EG034339, Thecc1EG034346, Thecc1EG034351, Thecc1EG034360, Thecc1EG034361, Thecc1EG034366, Thecc1EG034399, Thecc1EG034402, Thecc1EG034406, Thecc1EG034410, Thecc1EG034420, Thecc1EG034453, Thecc1EG034454, Thecc1EG034455, Thecc1EG034470, Thecc1EG034473, Thecc1EG034485, Thecc1EG034509,
Thecc1EG034514, Thecc1EG034589, Thecc1EG034608, Thecc1EG034612, Thecc1EG034686, Thecc1EG034695, Thecc1EG034696, Thecc1EG034725, Thecc1EG034727, Thecc1EG034728, Thecc1EG034733, Thecc1EG034738, Thecc1EG034751, Thecc1EG034839, Thecc1EG034847, Thecc1EG034900, Thecc1EG034905, Thecc1EG034939, Thecc1EG034953, Thecc1EG035002, Thecc1EG035015, Thecc1EG035026, Thecc1EG035027, Thecc1EG035033, Thecc1EG035034,
Thecc1EG035065, Thecc1EG035071, Thecc1EG035072, Thecc1EG035120, Thecc1EG035145, Thecc1EG035160, Thecc1EG035181, Thecc1EG035182, Thecc1EG035186, Thecc1EG035212, Thecc1EG035219, Thecc1EG035245, Thecc1EG035250, Thecc1EG035251, Thecc1EG035252, Thecc1EG035303, Thecc1EG035316, Thecc1EG035350, Thecc1EG035418, Thecc1EG035422, Thecc1EG035433, Thecc1EG035450, Thecc1EG035455, Thecc1EG035487, Thecc1EG035488,
Thecc1EG035505, Thecc1EG035511, Thecc1EG035528, Thecc1EG035623, Thecc1EG035634, Thecc1EG035642, Thecc1EG035643, Thecc1EG035660, Thecc1EG035678, Thecc1EG035690, Thecc1EG035745, Thecc1EG035747, Thecc1EG035897, Thecc1EG036022, Thecc1EG036047, Thecc1EG036068, Thecc1EG036209, Thecc1EG036228, Thecc1EG036270, Thecc1EG036275, Thecc1EG036292, Thecc1EG036302, Thecc1EG036317, Thecc1EG036359, Thecc1EG036375,
Thecc1EG036376, Thecc1EG036377, Thecc1EG036380, Thecc1EG036399, Thecc1EG036423, Thecc1EG036480, Thecc1EG036592, Thecc1EG036644, Thecc1EG036648, Thecc1EG036679, Thecc1EG036774, Thecc1EG036789, Thecc1EG036791, Thecc1EG036792, Thecc1EG036793, Thecc1EG036794, Thecc1EG036823, Thecc1EG036827, Thecc1EG036829, Thecc1EG036834, Thecc1EG036845, Thecc1EG036874, Thecc1EG036876, Thecc1EG036889, Thecc1EG036892,
Thecc1EG036896, Thecc1EG036903, Thecc1EG036913, Thecc1EG036992, Thecc1EG036996, Thecc1EG037020, Thecc1EG037038, Thecc1EG037040, Thecc1EG037065, Thecc1EG037092, Thecc1EG037093, Thecc1EG037109, Thecc1EG037121, Thecc1EG037162, Thecc1EG037166, Thecc1EG037235, Thecc1EG037236, Thecc1EG037237, Thecc1EG037243, Thecc1EG037248, Thecc1EG037251, Thecc1EG037268, Thecc1EG037291, Thecc1EG037308, Thecc1EG037320,
Thecc1EG037331, Thecc1EG037346, Thecc1EG037366, Thecc1EG037370, Thecc1EG037390, Thecc1EG037391, Thecc1EG037396, Thecc1EG037398, Thecc1EG037399, Thecc1EG037415, Thecc1EG037429, Thecc1EG037468, Thecc1EG037470, Thecc1EG037484, Thecc1EG037487, Thecc1EG037491, Thecc1EG037505, Thecc1EG037538, Thecc1EG037549, Thecc1EG037560, Thecc1EG037563, Thecc1EG037588, Thecc1EG037599, Thecc1EG037612, Thecc1EG037615,
Thecc1EG037626, Thecc1EG037635, Thecc1EG037654, Thecc1EG037661, Thecc1EG037693, Thecc1EG037700, Thecc1EG037707, Thecc1EG037719, Thecc1EG037725, Thecc1EG037740, Thecc1EG037749, Thecc1EG037799, Thecc1EG037814, Thecc1EG037837, Thecc1EG037846, Thecc1EG037852, Thecc1EG037853, Thecc1EG037868, Thecc1EG037870, Thecc1EG037871, Thecc1EG037874, Thecc1EG037924, Thecc1EG037969, Thecc1EG037980, Thecc1EG038007,
Thecc1EG038015, Thecc1EG038016, Thecc1EG038042, Thecc1EG038048, Thecc1EG038054, Thecc1EG038061, Thecc1EG038074, Thecc1EG038108, Thecc1EG038126, Thecc1EG038133, Thecc1EG038138, Thecc1EG038147, Thecc1EG038168, Thecc1EG038175, Thecc1EG038182, Thecc1EG038183, Thecc1EG038202, Thecc1EG038204, Thecc1EG038262, Thecc1EG038292, Thecc1EG038296, Thecc1EG038300, Thecc1EG038307, Thecc1EG038424, Thecc1EG038440,
Thecc1EG038453, Thecc1EG038574, Thecc1EG038577, Thecc1EG038623, Thecc1EG038630, Thecc1EG038703, Thecc1EG038803, Thecc1EG038829, Thecc1EG038846, Thecc1EG038870, Thecc1EG038889, Thecc1EG038901, Thecc1EG038909, Thecc1EG038930, Thecc1EG038935, Thecc1EG039191, Thecc1EG039204, Thecc1EG039269, Thecc1EG039313, Thecc1EG039321, Thecc1EG039419, Thecc1EG039420, Thecc1EG039636, Thecc1EG039662, Thecc1EG039688,
Thecc1EG039709, Thecc1EG039757, Thecc1EG039890, Thecc1EG039967, Thecc1EG040027, Thecc1EG040176, Thecc1EG040248, Thecc1EG040332, Thecc1EG040461, Thecc1EG040566, Thecc1EG040599, Thecc1EG040601, Thecc1EG040613, Thecc1EG040664, Thecc1EG040695, Thecc1EG040710, Thecc1EG040712, Thecc1EG040721, Thecc1EG040723, Thecc1EG040725, Thecc1EG040742, Thecc1EG040754, Thecc1EG040775, Thecc1EG040803, Thecc1EG040805,
Thecc1EG040841, Thecc1EG040842, Thecc1EG040905, Thecc1EG040944, Thecc1EG040961, Thecc1EG040962, Thecc1EG041005, Thecc1EG041039, Thecc1EG041044, Thecc1EG041076, Thecc1EG041185, Thecc1EG041218, Thecc1EG041219, Thecc1EG041248, Thecc1EG041279, Thecc1EG041286, Thecc1EG041332, Thecc1EG041341, Thecc1EG041353, Thecc1EG041354, Thecc1EG041382, Thecc1EG041383, Thecc1EG041394, Thecc1EG041399, Thecc1EG041487,
Thecc1EG041515, Thecc1EG041547, Thecc1EG041584, Thecc1EG041589, Thecc1EG041592, Thecc1EG041605, Thecc1EG041620, Thecc1EG041621, Thecc1EG041629, Thecc1EG041638, Thecc1EG041644, Thecc1EG041658, Thecc1EG041677, Thecc1EG041707, Thecc1EG041708, Thecc1EG041727, Thecc1EG041762, Thecc1EG041779, Thecc1EG041794, Thecc1EG041795, Thecc1EG041796, Thecc1EG041797, Thecc1EG041811, Thecc1EG041816, Thecc1EG041873,
Thecc1EG041874, Thecc1EG041875, Thecc1EG041878, Thecc1EG041879, Thecc1EG041887, Thecc1EG041898, Thecc1EG041906, Thecc1EG041978, Thecc1EG041980, Thecc1EG041985, Thecc1EG041989, Thecc1EG042055, Thecc1EG042056, Thecc1EG042065, Thecc1EG042138, Thecc1EG042139, Thecc1EG042167, Thecc1EG042176, Thecc1EG042189, Thecc1EG042190, Thecc1EG042196, Thecc1EG042298, Thecc1EG042300, Thecc1EG042420, Thecc1EG042461,
Thecc1EG042481, Thecc1EG042493, Thecc1EG042568, Thecc1EG042569, Thecc1EG042572, Thecc1EG042602, Thecc1EG042646, Thecc1EG042648, Thecc1EG042664, Thecc1EG042670, Thecc1EG042687, Thecc1EG042701, Thecc1EG042704, Thecc1EG042713, Thecc1EG042729, Thecc1EG042736, Thecc1EG042741, Thecc1EG042755, Thecc1EG042795, Thecc1EG042808, Thecc1EG042811, Thecc1EG042812, Thecc1EG042815, Thecc1EG042818, Thecc1EG042856,
Thecc1EG042860, Thecc1EG042862, Thecc1EG043012, Thecc1EG043038, Thecc1EG043087, Thecc1EG043089, Thecc1EG043109, Thecc1EG043119, Thecc1EG043170, Thecc1EG043179, Thecc1EG043216, Thecc1EG043275, Thecc1EG043303, Thecc1EG043306, Thecc1EG043322, Thecc1EG043360, Thecc1EG043387, Thecc1EG043434, Thecc1EG043454, Thecc1EG043461, Thecc1EG043498, Thecc1EG043525, Thecc1EG043584, Thecc1EG043618, Thecc1EG043884,
Thecc1EG043925, Thecc1EG043934, Thecc1EG044211, Thecc1EG044260, Thecc1EG044299, Thecc1EG044398, Thecc1EG044434, Thecc1EG044503, Thecc1EG044595, Thecc1EG044690, Thecc1EG044729, Thecc1EG044746, Thecc1EG044761, Thecc1EG044775, Thecc1EG044829, Thecc1EG044941, Thecc1EG045037, Thecc1EG045050, Thecc1EG045123, Thecc1EG045136, Thecc1EG045189, Thecc1EG045249, Thecc1EG045304, Thecc1EG045335, Thecc1EG045470,
Thecc1EG045491, Thecc1EG045493, Thecc1EG045494, Thecc1EG045543, Thecc1EG045544, Thecc1EG045888, Thecc1EG046070, Thecc1EG046087, Thecc1EG046279, Thecc1EG046712, Thecc1EG046725, Thecc1EG046739, Thecc1EG046768, Thecc1EG046769, Thecc1EG046789, Thecc1EG046826, Thecc1EG046859, Thecc1EG046914, Thecc1EG046945, Thecc1EG046978, Thecc1EG046985, Thecc1EG046989, Thecc1EG046995, Thecc1EG047034, Thecc1EG047054,
Thecc1EG047057, Thecc1EG047060, Thecc1EG047086, Thecc1EG047097
